Organism: Phaeomoniella chlamydospora. Proteins placed by automatic annotation (unreviewed entries).

Member: succinate-semialdehyde dehydrogenase (NAD(+)) (EC 1.2.1.24); succinate-semialdehyde dehydrogenase [NAD(P)(+)] (EC 1.2.1.16); succinate-semialdehyde dehydrogenase (NADP(+)) (EC 1.2.1.79). Genes: UCRPC4_g04482 (A0A0G2EAF1)
  succinate semialdehyde + NAD(+) + H2O = succinate + NADH + 2 H(+) [RHEA:13217]
  succinate semialdehyde + NADP(+) + H2O = succinate + NADPH + 2 H(+) [RHEA:13213]

Pathway: 4-aminobutanoate degradation (amino-acid degradation) in Phaeomoniella chlamydospora.
